MapMan bin: Clade-specific metabolism > Brassicaceae > glucosinolate biosynthesis > methylthioalkylmalate isomerase heterodimer > large subunit
Species: Daucus carota
Database: MapMan bin assignment (PLAZA 5.0)
Identifier: 30.1.1.3.1
Parent bin: Clade-specific metabolism > Brassicaceae > glucosinolate biosynthesis > methylthioalkylmalate isomerase heterodimer

Genes assigned to this bin (2):
- DCAR_024295
- DCAR_027353
